Streptococcus thermophilus Moz109
=================================

Carbohydrate-active enzymes of this genome, by CAZy family (locus or protein name [GenBank protein]).
Taxonomy ID: 1308
Lineage: cellular organisms; Bacteria; Bacillati; Bacillota; Bacilli; Lactobacillales; Streptococcaceae; Streptococcus
Glycoside Hydrolases (GH) in 18 proteins; GlycosylTransferases (GT) in 31 proteins; Carbohydrate Esterases (CE) in 2 proteins; Carbohydrate-Binding Modules (CBM) in 4 proteins

GH1
  StMoz109_04890 (fragment) [QYK20689.1]
  StMoz109_07460 (AscB) [QYK22251.1]
GH2
  StMoz109_06345 [QYK20928.1]
GH13
  StMoz109_07015 [QYK21038.1]
  StMoz109_04785 (fragment) [QYK22188.1]
  StMoz109_04780 (fragment) [QYK22187.1]
  StMoz109_04775 (fragment) [QYK22231.1]
  StMoz109_04790 (fragment) [QYK22189.1]
GH23
  StMoz109_03520 [QYK22005.1]
GH25
  StMoz109_03230 [QYK21955.1]
GH32
  StMoz109_07875 [QYK21183.1]
GH66
  StMoz109_00645 (fragment) [QYK21524.1]
GH73
  StMoz109_02200 [QYK21785.1]
  StMoz109_04050 [QYK22075.1]
  StMoz109_00510 [QYK21503.1]
GH77
  StMoz109_04725 (MalQ) [QYK22180.1]
GHnc
  StMoz109_09185 [QYK21398.1]
GT2
  StMoz109_09385 [QYK21432.1]
  StMoz109_04920 [QYK20694.1]
  StMoz109_06680 [QYK20983.1]
  StMoz109_06730 [QYK20992.1]
  StMoz109_04980 [QYK20702.1]
  StMoz109_06720 [QYK20990.1]
  StMoz109_06750 [QYK20996.1]
  StMoz109_06725 [QYK20991.1]
  StMoz109_04965 [QYK20701.1]
GT2+GT4
  StMoz109_06705 [QYK20987.1]
GT2+GT8
  StMoz109_06285 [QYK20918.1]
GT4
  StMoz109_02585 [QYK22212.1]
  StMoz109_07450 (fragment) [QYK21115.1]
  StMoz109_06685 [QYK20984.1]
  StMoz109_06695 [QYK20985.1]
  StMoz109_01820 (GtfA) [QYK21718.1]
  StMoz109_02590 [QYK21846.1]
GT8
  StMoz109_07455 (fragment) [QYK21116.1]
  StMoz109_01825 (GtfB) [QYK21719.1]
GT28
  StMoz109_03400 [QYK21984.1]
GT35
  StMoz109_04720 (GlgP) [QYK22179.1]
GT51
  StMoz109_08500 (Pbp1B) [QYK21286.1]
  StMoz109_00910 (Pbp2A) [QYK21567.1]
  StMoz109_00980 (Pbp1A) [QYK21578.1]
GT101
  StMoz109_04925 (fragment) [QYK20695.1]
GT111
  StMoz109_04990 [QYK20704.1]
GT119
  StMoz109_02150 [QYK22205.1]
  StMoz109_05580 [QYK20807.1]
GTnc
  StMoz109_06710 [QYK20988.1]
CE4
  StMoz109_07130 [QYK22249.1]
CE9
  StMoz109_02225 (NagA) [QYK21788.1]
CBM48+GH13
  StMoz109_04795 (fragment) [QYK22274.1]
CBM50
  StMoz109_09190 [QYK21399.1]
  StMoz109_01945 [QYK21739.1]
  StMoz109_03205 [QYK21950.1]